# Carbohydrate metabolism > starch metabolism > degradation > hydrolysis and phosphorolysis > amylase activities > alpha amylase

Organism: Oryza sativa ssp. japonica
Source: MapMan bin assignment (PLAZA 5.0)

Genes assigned to this bin (8):
LOC4330832 LOC4345812 LOC9271949 LOC4330830 LOC4342055 LOC4345814 LOC4347262 LOC4347265

Identifier: 3.2.3.3.1.1
Parent bin: Carbohydrate metabolism > starch metabolism > degradation > hydrolysis and phosphorolysis > amylase activities
